MapMan bin: Protein biosynthesis > ribosome biogenesis > small ribosomal subunit (SSU) > SSU processome > pre-40S ribosomal subunit nuclear assembly > UtpA module > assembly factor (UTP4/PCN)
Species: Oropetium thomaeum
Database: MapMan bin assignment (PLAZA 5.0)
Identifier: 17.1.3.2.1.2.1
Parent bin: Protein biosynthesis > ribosome biogenesis > small ribosomal subunit (SSU) > SSU processome > pre-40S ribosomal subunit nuclear assembly > UtpA module

Genes assigned to this bin (1):
- Ot_Chr4_g07477
